# Chloroalkane and chloroalkene degradation - Acidovorax temperans
KEGG pathway atem00625
Organism: Acidovorax temperans (Prokaryotes > Bacteria > Betaproteobacteria > Acidovorax)
Derived from the reference map by orthology, which does not show that the pathway is active here.
Class: Metabolism > Xenobiotics biodegradation and metabolism

Reactions:
  Chloroacetaldehyde => Chloroacetic acid. Chloroacetaldehyde + NAD+ + H2O <=> Chloroacetic acid + NADH + H+ (R05286, EC 1.2.1.3). Catalysed by aldehyde dehydrogenase (NAD+): PQV96_10345.
  Chloroacetic acid => Glycolate. Chloroacetic acid + H2O <=> Glycolate + Hydrochloric acid (R05287, EC 3.8.1.2). Catalysed by 2-haloacid dehalogenase: PQV96_20030.
  trans-3-Chloro-2-propene-1-ol => trans-3-Chloroallyl aldehyde. trans-3-Chloro-2-propene-1-ol + NAD+ <=> trans-3-Chloroallyl aldehyde + NADH + H+ (R05233, EC 1.1.1.1). Catalysed by S-(hydroxymethyl)glutathione dehydrogenase / alcohol dehydrogenase: PQV96_12495; alcohol dehydrogenase, propanol-preferring: PQV96_11860; alcohol dehydrogenase: yiaY (PQV96_00545).
  trans-3-Chloroallyl aldehyde => trans-3-Chloroacrylic acid. trans-3-Chloroallyl aldehyde + H2O <=> trans-3-Chloroacrylic acid + 2 H+ (R05237, EC 1.2.1.3). Catalysed by aldehyde dehydrogenase (NAD+): PQV96_10345.
  cis-3-Chloro-2-propene-1-ol => cis-3-Chloroallyl aldehyde. cis-3-Chloro-2-propene-1-ol + NAD+ <=> cis-3-Chloroallyl aldehyde + NADH + H+ (R05234, EC 1.1.1.1). Catalysed by S-(hydroxymethyl)glutathione dehydrogenase / alcohol dehydrogenase: PQV96_12495; alcohol dehydrogenase, propanol-preferring: PQV96_11860; alcohol dehydrogenase: yiaY.
  cis-3-Chloroallyl aldehyde => cis-3-Chloroacrylic acid. cis-3-Chloroallyl aldehyde + H2O <=> cis-3-Chloroacrylic acid + 2 H+ (R05238, EC 1.2.1.3). Catalysed by aldehyde dehydrogenase (NAD+): PQV96_10345.
  Trichloroethene => Glyoxylate. Trichloroethene + Oxygen + H2O + NADH + H+ <=> Glyoxylate + 3 Hydrochloric acid + NAD+ (R09151, EC 1.14.12.11). Catalysed by benzene/toluene/chlorobenzene dioxygenase subunit alpha: PQV96_18710; benzene/toluene/chlorobenzene dioxygenase subunit beta: PQV96_18705; benzene/toluene/chlorobenzene dioxygenase ferredoxin component: PQV96_18700; benzene/toluene/chlorobenzene dioxygenase ferredoxin reductase component: PQV96_18695.
  Trichloroethene => Formate. Trichloroethene + Oxygen + 2 H2O + NADH + H+ <=> 2 Formate + 3 Hydrochloric acid + NAD+ (R09152, EC 1.14.12.11). Catalysed by benzene/toluene/chlorobenzene dioxygenase subunit alpha: PQV96_18710; benzene/toluene/chlorobenzene dioxygenase subunit beta: PQV96_18705; benzene/toluene/chlorobenzene dioxygenase ferredoxin component: PQV96_18700; benzene/toluene/chlorobenzene dioxygenase ferredoxin reductase component: PQV96_18695.
